# Carotenoid biosynthesis - Tepidiforma bonchosmolovskayae
KEGG pathway tbh00906
Organism: Tepidiforma bonchosmolovskayae (Prokaryotes > Bacteria > Chloroflexota > Tepidiforma)
Genes are placed on KEGG's reference pathway by orthology. The organism may not use every step.
Class: Metabolism > Metabolism of terpenoids and polyketides

Lycopene biosynthesis, geranylgeranyl-PP => lycopene (module M00097, complete in this genome)
(1) Geranylgeranyl diphosphate => Prephytoene diphosphate. 2 Geranylgeranyl diphosphate <=> Diphosphate + Prephytoene diphosphate (R02065, EC 2.5.1.32). Catalysed by 15-cis-phytoene synthase: Tbon_10820.
(2) Prephytoene diphosphate => 15-cis-Phytoene. Prephytoene diphosphate <=> Diphosphate + 15-cis-Phytoene (R04218, EC 2.5.1.32). Catalysed by 15-cis-phytoene synthase: Tbon_10820.
(3) 15-cis-Phytoene => 15,9'-dicis-Phytofluene. Reaction R09653. No gene is listed for this step.
(4) 15,9'-dicis-Phytofluene => 9,15,9'-tricis-zeta-Carotene. Reaction R09654. No gene is listed for this step.
(5) 9,15,9'-tricis-zeta-Carotene => 9,9'-dicis-zeta-Carotene. Reaction R09655. No gene is listed for this step.
(6) 9,9'-dicis-zeta-Carotene => 7,9,9'-tricis-Neurosporene. Reaction R09656. No gene is listed for this step.
(7) 7,9,9'-tricis-Neurosporene => 7,9,7',9'-tetracis-Lycopene. Reaction R09658. No gene is listed for this step.
(8) 7,9,7',9'-tetracis-Lycopene => Lycopene. Reaction R07512. No gene is listed for this step.
(9) From the product of step 2: 15-cis-Phytoene => all-trans-Phytofluene. 15-cis-Phytoene + Acceptor <=> all-trans-Phytofluene + Reduced acceptor (R09692, EC 1.3.99.28, 1.3.99.29, 1.3.99.31). Catalysed by phytoene desaturase: Tbon_10815.
(10) all-trans-Phytofluene => all-trans-zeta-Carotene. all-trans-Phytofluene + Acceptor <=> all-trans-zeta-Carotene + Reduced acceptor (R04787, EC 1.3.99.28, 1.3.99.29, 1.3.99.31). Catalysed by phytoene desaturase: Tbon_10815.
(11) all-trans-zeta-Carotene => all-trans-Neurosporene. all-trans-zeta-Carotene + Reduced acceptor + Oxygen <=> all-trans-Neurosporene + 2 H2O + Acceptor (R04798, EC 1.3.99.26, 1.3.99.28, 1.3.99.31). Catalysed by phytoene desaturase: Tbon_10815.
(12) all-trans-Neurosporene => Lycopene. all-trans-Neurosporene + Reduced acceptor + Oxygen <=> Lycopene + Acceptor + 2 H2O (R04800, EC 1.3.99.26, 1.3.99.31). Catalysed by phytoene desaturase: Tbon_10815.

Zeaxanthin biosynthesis, lycopene => beta-carotene => zeaxanthin (module M01045, partly present)
(1) Lycopene <=> gamma-Carotene (R05341, EC 5.5.1.19). Catalysed by lycopene beta-cyclase: Tbon_10810.
(2) gamma-Carotene <=> beta-Carotene (R03824, EC 5.5.1.19). Catalysed by lycopene beta-cyclase: Tbon_10810.
(3) beta-Carotene => beta-Cryptoxanthin. Reaction R07558. No gene is listed for this step.
(4) beta-Cryptoxanthin => Zeaxanthin. Reaction R07559. No gene is listed for this step.

Further reactions
Prephytoene diphosphate => 15-cis-Phytoene. Prephytoene diphosphate <=> all-trans-Phytoene + Diphosphate (R07270, EC 2.5.1.32). Catalysed by 15-cis-phytoene synthase: Tbon_10820.

Modules complete in this genome
Lycopene biosynthesis, geranylgeranyl-PP => lycopene (M00097)
